Pentose phosphate pathway in Niastella koreensis GR20 10
Subsystem of EMBL GEMs Niastella koreensis GR20 10, a genome-scale metabolic model of Niastella koreensis GR20 10. It holds 11 reactions and 16 genes.
The model file names no subsystems; reactions are grouped by the subsystem or pathway that their identifiers have in BiGG, VMH, KEGG or MetaCyc, so a group may be only a fragment of its pathway.

1. 2-dehydro-3-deoxy-phosphogluconate aldolase, EC 4.1.2.55
   2-Dehydro-3-deoxy-D-gluconate 6-phosphate -> Glyceraldehyde 3-phosphate + Pyruvate  (cytosol)
   Genes: WP_014221441.1

2. Transaldolase, EC 2.2.1.2
   Glyceraldehyde 3-phosphate + Sedoheptulose 7-phosphate <-> D-Erythrose 4-phosphate + D-Fructose 6-phosphate  (cytosol)
   Genes: WP_014217848.1

3. Sedoheptulose 1,7-bisphosphate D-glyceraldehyde-3-phosphate-lyase, EC 4.1.2.13
   Sedoheptulose 1,7-bisphosphate <-> Dihydroxyacetone phosphate + D-Erythrose 4-phosphate  (cytosol)
   Genes: WP_014220697.1

4. Transketolase, EC 2.2.1.1
   D-Erythrose 4-phosphate + D-Xylulose 5-phosphate <-> D-Fructose 6-phosphate + Glyceraldehyde 3-phosphate  (cytosol)
   Genes: WP_014218753.1 or (WP_014216379.1 and WP_014216380.1) or (WP_014221850.1 and WP_014223016.1)

5. Transketolase, EC 2.2.1.1
   Alpha-D-Ribose 5-phosphate + D-Xylulose 5-phosphate <-> Glyceraldehyde 3-phosphate + Sedoheptulose 7-phosphate  (cytosol)
   Genes: WP_014218753.1 or (WP_014216379.1 and WP_014216380.1) or (WP_014221850.1 and WP_014223016.1)

6. Phosphofructokinase (s7p), EC 2.7.1.11
   ATP + Sedoheptulose 7-phosphate -> ADP + H+ + Sedoheptulose 1,7-bisphosphate  (cytosol)
   Genes: WP_014217274.1

7. Glucose 6-phosphate dehydrogenase, EC 1.1.1.49
   D-Glucose 6-phosphate + Nicotinamide adenine dinucleotide phosphate <-> 6-phospho-D-glucono-1,5-lactone + H+ + Nicotinamide adenine dinucleotide phosphate - reduced  (cytosol)
   Genes: WP_014222638.1

8. 6-phosphogluconolactonase, EC 3.1.1.31
   6-phospho-D-glucono-1,5-lactone + H2O -> 6-Phospho-D-gluconate + H+  (cytosol)
   Genes: WP_014217827.1 or WP_014222637.1

9. Phosphogluconate dehydrogenase, EC 1.1.1.44
   6-Phospho-D-gluconate + Nicotinamide adenine dinucleotide phosphate -> CO2 + Nicotinamide adenine dinucleotide phosphate - reduced + D-Ribulose 5-phosphate  (cytosol)
   Genes: WP_014222639.1

10. Ribulose 5-phosphate 3-epimerase, EC 5.1.3.1
   D-Ribulose 5-phosphate <-> D-Xylulose 5-phosphate  (cytosol)
   Genes: WP_014216656.1

11. Ribose-5-phosphate isomerase, EC 5.3.1.6
   Alpha-D-Ribose 5-phosphate <-> D-Ribulose 5-phosphate  (cytosol)
   Genes: WP_014221462.1 or WP_014222713.1